9755 (GEMsforTrophicLevels): Amino sugar and nucleotide sugar metabolism
Organism: Physeter macrocephalus
40 reactions and 33 genes.

1. HMR_3986
   2 chitin-component + H2O => chitobiose  (extracellular)
   Genes: LOC102987732
   Evidence: PMID 17267599

2. HMR_3988, EC 3.2.1.52
   chitobiose + H2O => 2 N-acetylglucosamine  (lysosome)
   Genes: HEXB or HEXA or HEXD
   Evidence: PMID 10481922, 2423070, 6219664, 758959

3. UDP-D-Glucuronate Carboxy-Lyase (UDP-D-Xylose-Forming) (HMR_4124), EC 4.1.1.35
   H+ + UDP-glucuronate => CO2 + UDP-xylose  (endoplasmic reticulum)
   Genes: UXS1
   Evidence: PMID 11877387

4. HMR_4494, EC 2.7.1.1
   ATP + glucosamine => ADP + glucosamine-6-phosphate + H+  (cytosol)
   Genes: HK3 or GCK or LOC102983587 or LOC114484525 or LOC102983383 or LOC102983293
   Evidence: PMID 16906315, 7061426, 7150652, 8717435

5. HMR_4299, EC 3.5.99.6
   glucosamine-6-phosphate + H2O => fructose-6-phosphate + H+ + NH3  (cytosol)
   Genes: GNPDA2 or GNPDA1
   Evidence: PMID 10481053, 12965206, 14484386, 7577655

6. HMR_4300, EC 2.6.1.16
   fructose-6-phosphate + glutamine => glucosamine-6-phosphate + glutamate  (cytosol)
   Genes: GFPT2 or GFPT1
   Evidence: PMID 10806197, 1247594

7. HMR_4628, EC 2.3.1.4
   acetyl-CoA + glucosamine-6-phosphate => CoA + H+ + N-acetylglucosamine-6-phosphate  (cytosol)
   Genes: GNPNAT1
   Evidence: PMID 10777580, 13428743, 2390284

8. HMR_4629, EC 3.5.1.25
   H2O + N-acetylglucosamine-6-phosphate => acetate + glucosamine-6-phosphate  (cytosol)
   Genes: AMDHD2

9. HMR_4631, EC 5.4.2.3
   N-acetylglucosamine-6-phosphate => N-acetylglucosamine-1-phosphate  (cytosol)
   Genes: PGM3
   Evidence: PMID 11004509, 1149741

10. HMR_4158, EC 2.7.7.23
   H+ + N-acetylglucosamine-1-phosphate + UTP => PPi + UDP-N-acetylglucosamine  (cytosol)
   Genes: ENSPCTG00005005000 or UAP1L1
   Evidence: PMID 6303311

11. HMR_4159, EC 5.1.3.7
   UDP-N-acetyl-D-galactosamine <=> UDP-N-acetylglucosamine  (cytosol)
   Genes: GALE
   Evidence: PMID 11841944, 2820646, 656081

12. HMR_4526, EC 5.1.3.14
   H2O + UDP-N-acetylglucosamine => H+ + N-acetyl-D-mannosamine + UDP  (cytosol)
   Genes: GNE
   Evidence: PMID 10431835, 15748884, 3740419, 4337336, 5063602, 5417402, 9305887, 9305888

13. HMR_4527, EC 5.1.3.8
   N-acetyl-D-mannosamine <=> N-acetylglucosamine  (cytosol)
   Genes: RENBP
   Evidence: PMID 10502668, 11098137, 3977862, 3995085, 6303311, 9990133

14. HMR_4524, EC 2.7.1.59
   ATP + N-acetylglucosamine => ADP + H+ + N-acetylglucosamine-6-phosphate  (cytosol)
   Genes: NAGK or LOC102977394
   Evidence: PMID 10824116, 9523722

15. HMR_4528, EC 2.7.1.60
   ATP + N-acetyl-D-mannosamine => ADP + H+ + N-acetylmannosamine-6-phosphate  (cytosol)
   Genes: GNE
   Evidence: PMID 10431835, 6303311

16. HMR_4529, EC 2.5.1.56, 2.5.1.57
   H2O + N-acetylmannosamine-6-phosphate + PEP => N-acetylneuraminate-9-phosphate + Pi  (cytosol)
   Genes: NANS
   Evidence: PMID 10749855, 11886839, 3977862, 6093772

17. HMR_4530, EC 3.1.3.29
   H2O + N-acetylneuraminate-9-phosphate => N-acetylneuraminate + Pi  (cytosol)
   Genes: ENSPCTG00005001061 or LOC102982673
   Evidence: PMID 16237198, 6093772, 6651781

18. HMR_4531, EC 1.14.18.2
   H+ + N-acetylneuraminate + NADH + O2 => H2O + NAD+ + neungc  (cytosol)
   Evidence: PMID 11522391, 12192086

19. HMR_4532, EC 2.7.7.43
   CMP-neuNGc + PPi <=> CTP + neungc  (cytosol)
   Genes: CMAS
   Evidence: PMID 1577759, 422125, 4288894, 4803836, 9689047

20. HMR_8377, EC 2.7.7.43
   CTP + N-acetylneuraminate => CMP-N-acetylneuraminate + PPi  (cytosol)
   Genes: CMAS

21. HMR_8373
   N-acetyl-D-mannosamine + pyruvate <=> N-acetylneuraminate  (cytosol)
   Genes: NPL

22. HMR_4525, EC 5.1.3.14
   H2O + UDP-N-acetylglucosamine => H+ + N-acetyl-D-mannosamine + UDP  (endoplasmic reticulum)
   Genes: GNE
   Evidence: PMID 10431835, 15748884, 3740419, 4337336, 5063602, 5417402, 9305887, 9305888

23. HMR_4533, EC 1.14.18.2
   CMP-neuNGc + H2O + NAD+ => CMP-N-acetylneuraminate + H+ + NADH + O2  (cytosol)
   Evidence: PMID 11211935, 2249689, 8112313

24. HMR_4534, EC 1.14.18.2
   CMP-neuNGc + H2O + NADP+ => CMP-N-acetylneuraminate + H+ + NADPH + O2  (cytosol)
   Evidence: PMID 10052592, 1964451, 2249689

25. HMR_4536, EC 2.7.7.43
   CMP-N-acetylneuraminate + PPi <=> CTP + N-acetylneuraminate  (nucleus)
   Genes: CMAS
   Evidence: PMID 6084482, 9689047

26. HMR_7696
   dTTP + glucose-1-phosphate + H+ => dTDP-glucose + PPi  (cytosol)

27. HMR_7697, EC 4.2.1.46
   dTDP-glucose => 4,6-dideoxy-4-oxo-dTDP-D-glucose + H2O  (cytosol)
   Genes: TGDS

28. HMR_8674
   4,6-dideoxy-4-oxo-dTDP-D-glucose => dTDP-4-dehydro-6-deoxy-L-mannose  (cytosol)

29. HMR_8675
   dTDP-4-dehydro-6-deoxy-L-mannose + H+ + NADPH => dTDP-6-deoxy-L-mannose + NADP+  (cytosol)

30. HMR_7698, EC 5.1.3.2
   dTDP-galactose <=> dTDP-glucose  (cytosol)
   Genes: GALE

31. HMR_8366
   ATP + N-acetylgalactosamine => ADP + H+ + N-acetylgalactosamine-1-phosphate  (cytosol)

32. HMR_8368
   H+ + N-acetylgalactosamine-1-phosphate + UTP => PPi + UDP-N-acetyl-D-galactosamine  (cytosol)

33. HMR_8367
   ITP + N-acetylgalactosamine => H+ + IDP + N-acetylgalactosamine-1-phosphate  (cytosol)

34. HMR_8371
   H2O + mannose-6-phosphate + PEP => 3-deoxy-D-glycero-D-galacto-2-nonulosonic acid-9-phosphate + Pi  (cytosol)
   Genes: NANS

35. HMR_8372
   3-deoxy-D-glycero-D-galacto-2-nonulosonic acid-9-phosphate + H2O => 3-deoxy-D-glycero-D-galacto-2-nonulosonic acid + Pi  (cytosol)

36. HMR_8375, EC 3.2.1.14
   chitin-component + H2O => N-acetylglucosamine  (cytosol)
   Genes: LOC102987732 or MANSC1 or CHI3L1

37. HMR_8376, EC 3.2.1.14
   chitin-component + H2O => N-acetylglucosamine  (extracellular)
   Genes: LOC102987732

38. HMR_8672, EC 4.1.1.35
   H+ + UDP-glucuronate => CO2 + UDP-xylose  (Golgi apparatus)
   Genes: UXS1

39. UTP:1-phospho-alpha-D-glucuronate uridylyltransferase (R01381), EC 2.7.7.44, 2.7.7.64
   D-glucuronate 1-phosphate + UTP <=> PPi + UDP-glucuronate  (cytosol)

40. UTP:beta-L-arabinose-1-phosphate uridylyltransferase (R03077), EC 2.7.7.64
   UTP + beta-L-Arabinose 1-phosphate <=> PPi + UDP-L-arabinose  (cytosol)